Alpha-ribazole biosynthesis in Photobacterium frigidiphilum

Class: Nucleoside biosynthesis. Proteins placed by automatic annotation (unreviewed entries).

Sub-pathway: alpha-ribazole from 5,6-dimethylbenzimidazole
Step 1 of 2: nicotinate-nucleotide--dimethylbenzimidazole phosphoribosyltransferase (EC 2.4.2.21). Genes: cobT (C9J12_00425, A0A2T3JQT1)
  5,6-dimethylbenzimidazole + nicotinate beta-D-ribonucleotide = alpha-ribazole 5'-phosphate + nicotinate + H(+) [RHEA:11196]
